One subsystem of EMBL GEMs Apibacter mensalis R 53146, a genome-scale metabolic model of Apibacter mensalis R 53146: 3 reactions and 1 gene.
The model file names no subsystems; reactions are grouped by the subsystem or pathway that their identifiers have in BiGG, VMH, KEGG or MetaCyc, so a group may be only a fragment of its pathway.

1. Allantoin transport in via proton symport
   Allantoin [extracellular space] + H+ [extracellular space] ⇌ Allantoin [cytosol] + H+ [cytosol]

2. Deoxyadenosine kinase, EC 2.7.1.76
   ATP + Deoxyadenosine → ADP + DAMP + H+  (cytosol)
   Genes: WP_055425891.1

3. Deoxyguanosine kinase, EC 2.7.1.113, 2.7.1.145, 2.7.1.74
   ATP + Deoxyguanosine → ADP + DGMP + H+  (cytosol)

Subsystem: Purine metabolism